Organism: Desulfoscipio gibsoniae DSM 7213. Proteins placed by automatic annotation (unreviewed entries).

Member: thymidylate synthase (FAD) (EC 2.1.1.148). Genes: thyX (Desgi_0340, R4K9T2)
  dUMP + (6R)-5,10-methylene-5,6,7,8-tetrahydrofolate + NADPH + H(+) = dTMP + (6S)-5,6,7,8-tetrahydrofolate + NADP(+) [RHEA:29043]

Pathway: dTTP biosynthesis (pyrimidine metabolism) in Desulfoscipio gibsoniae DSM 7213.
